Organism: Rattus norvegicus (translated from human by orthology)
Evidence: text mining, prediction, high-throughput screens or automatic expansion of pathway diagrams; not curated as such by hand

Text-mined or predicted regulation:
1. Transcription factors without a cited paper, each regulates transcription of [this gene product]: A0A8I5ZMQ8, A6IHU9, Ets1, Fos, Hnf4a, Runx1, Spi1 [PAZAR, DoRothEA confidence D]; Snapc4 [ReMap, DoRothEA confidence D]; Tfap2c [HOCOMOCO, JASPAR, PAZAR, DoRothEA confidence C]

Target: Asns
Identifier: P49088
Protein name: Asparagine synthetase [glutamine-hydrolyzing]